Organism: Mus musculus (translated from human by orthology)
Evidence: text mining, prediction, high-throughput screens or automatic expansion of pathway diagrams; not curated as such by hand

Text-mined or predicted regulation:
1. Transcription factors without a cited paper, each regulates transcription of [this gene product]: Cebpa, Ctcf, Egr1, Esr1, Ets1, Gata3, Hnf4a, Sox2, Stat1, Tfap2c [PAZAR, DoRothEA confidence D]; E2f6, Glyr1, Hmgn3, Hsf1, Klf1, Nfya, Tfdp1, Znf263, Znf639 [ReMap, DoRothEA confidence D]; Fos, Gata2, Nfyb [ENCODE-proximal]; Tal1 [ENCODE-proximal, PAZAR, DoRothEA confidence D]

Target: Pcnt
Identifier: F8VPV0